Organism: Cucumis sativus
Source: MapMan bin assignment (MapMan store resource 536)

Genes assigned to this bin (9):
csav3_1g011820, csav3_2g035100, csav3_2g035110, csav3_3g038070, csav3_3g043100, csav3_4g013350, csav3_6g041140, csav3_6g041150, csav3_6g046340

MapMan bin: Vesicle trafficking > multi-pathway trafficking regulation > target membrane fusion > SNARE membrane fusion complexes > Qa-type SNARE components > SYP1-group component
Identifier: 22.5.3.1.1.1
Parent bin: Vesicle trafficking > multi-pathway trafficking regulation > target membrane fusion > SNARE membrane fusion complexes > Qa-type SNARE components
